# Other types of O-glycan biosynthesis - Chamaea fasciata (wrentit)
KEGG pathway cfai00514
Organism: Chamaea fasciata (wrentit) (Eukaryotes > Animals > Birds > Passeriformes)
The steps and any description are KEGG's general ones. This genome's genes are matched to them by orthology.
Only part of this genome's gene assignments is listed here.
Class: Metabolism > Glycan biosynthesis and metabolism

[Reactions]
- UDP-alpha-D-galactose + Procollagen 5-hydroxy-L-lysine <=> UDP + 5-(D-Galactosyloxy)-L-lysine-procollagen (R03380, EC 2.4.1.50). Catalysed by collagen beta-1,O-galactosyltransferase: COLGALT2 (136294474), 136305720, 136305849.
- UDP-D-galactose + Tn antigen <=> UDP + Thomsen-Friedenreich antigen (R05908, EC 2.4.1.122). Catalysed by glycoprotein-N-acetylgalactosamine 3-beta-galactosyltransferase: C1GALT1 (136297217).
- Dolichyl phosphate D-mannose + [Protein]-L-serine <=> Dolichyl phosphate + G13027 (R07620, EC 2.4.1.109). Catalysed by dolichyl-phosphate-mannose-protein mannosyltransferase: POMT2 (136292616), POMT1 (136299416).
- GDP-L-fucose + [Protein]-L-serine <=> GDP + G13052 (R09295, EC 2.4.1.221). Catalysed by peptide-O-fucosyltransferase: POFUT2 (136293062), POFUT1 (136298172).
- UDP-N-acetyl-D-glucosamine + G13052 <=> UDP + G13053 (R09296, EC 2.4.1.222). Catalysed by fringe: MFNG (136289856), LFNG (136297618), RFNG (136299324).
- CMP-N-acetylneuraminate + G13054 <=> CMP + G05914 (R09297, EC 2.4.3.6). Catalysed by N-acetyllactosaminide alpha-2,3-sialyltransferase (sialyltransferase 6): ST3GAL3 (136294677).
- CMP-N-acetylneuraminate + G13054 <=> CMP + G10982 (R09298, EC 2.4.3.1). Catalysed by beta-galactoside alpha-2,6-sialyltransferase (sialyltransferase 2): ST6GAL2 (136285465).
- UDP-D-galactose + G13053 <=> UDP + G13054 (R09299, EC 2.4.1.-). Catalysed by beta-1,4-galactosyltransferase 1: B4GALT1 (136288402); beta-1,4-galactosyltransferase 2: B4GALT2 (136294684); beta-1,4-galactosyltransferase 3: 136284842.
- UDP-N-acetyl-D-glucosamine + [Protein]-L-serine <=> UDP + G12573 (R09304, EC 2.4.1.255). Catalysed by protein O-GlcNAc transferase: OGT (136300358); EGF domain-specific O-GlcNAc transferase: EOGT (136296282).
- UDP-D-glucose + [Protein]-L-serine <=> UDP + G13051 (R09315, EC 2.4.1.376). Catalysed by EGF-domain serine glucosyl/xylosyltransferase: POGLUT1 (136304766).
- UDP-D-glucose + G13052 <=> UDP + G10981 (R09316, EC 2.4.1.-). Catalysed by UDP-glucose:O-linked fucose beta-1,3-glucosyltransferase: B3GLCT (136285162).
- UDP-D-xylose + G03532 <=> UDP + G10913 (R12637, EC 2.4.2.62). Catalysed by xylosyl alpha-1,3-xylosyltransferase: XXYLT1 (136295064).
